Pathway: Taurine and hypotaurine metabolism - Domibacillus sp. DTU_2020_1001157_1_SI_ALB_TIR_016
KEGG pathway dom00430
Organism: Domibacillus sp. DTU_2020_1001157_1_SI_ALB_TIR_016 (Prokaryotes > Bacteria > Bacilli > Domibacillus)
Projected from a reference pathway through KEGG orthologs, so not all of it need apply to this organism.
Class: Metabolism > Metabolism of other amino acids

Phosphate acetyltransferase-acetate kinase pathway, acetyl-CoA => acetate (module M00579, complete in this genome)
1) Acetyl-CoA <=> Acetyl phosphate. Acetyl-CoA + Orthophosphate <=> CoA + Acetyl phosphate (R00230, EC 2.3.1.8). Catalysed by putative phosphotransacetylase: RRU94_09200.
2) Acetyl phosphate <=> Acetate. ATP + Acetate <=> ADP + Acetyl phosphate (R00315, EC 2.7.2.1). Catalysed by acetate kinase: RRU94_16085.

Further reactions
* L-Glutamate => 2-Oxoglutarate. L-Glutamate + NAD+ + H2O <=> 2-Oxoglutarate + Ammonia + NADH + H+ (R00243, EC 1.4.1.2). Catalysed by glutamate dehydrogenase: RRU94_00685, RRU94_06670, RRU94_07580, RRU94_09300, RRU94_12760, RRU94_24005.
* Taurine => 5-L-Glutamyl-taurine. (5-L-Glutamyl)-peptide + Taurine <=> Peptide + 5-L-Glutamyl-taurine (R01687, EC 2.3.2.2). Catalysed by gamma-glutamyltranspeptidase / glutathione hydrolase: ggt (RRU94_03090), ggt (RRU94_06525), ggt (RRU94_17520).
* Taurine => Aminoacetaldehyde + Sulfite. Taurine + 2-Oxoglutarate + Oxygen <=> Sulfite + Aminoacetaldehyde + Succinate + CO2 (R05320, EC 1.14.11.17). Catalysed by taurine dioxygenase: RRU94_07745.
* Taurine + Pyruvate <=> Sulfoacetaldehyde + L-Alanine (R05652, EC 2.6.1.77). Catalysed by taurine-pyruvate aminotransferase: RRU94_03670, RRU94_03695.
* L-Alanine <=> Pyruvate. L-Alanine + NAD+ + H2O <=> Pyruvate + Ammonia + NADH + H+ (R00396, EC 1.4.1.1). Catalysed by alanine dehydrogenase: ald (RRU94_00655), ald (RRU94_24340).

Modules complete in this genome
* Phosphate acetyltransferase-acetate kinase pathway, acetyl-CoA => acetate (M00579)
